Dimethylallyl diphosphate biosynthesis in Longibaculum muris

Class: Isoprenoid biosynthesis. Proteins placed by automatic annotation (unreviewed entries).

Sub-pathway: dimethylallyl diphosphate from (2E)-4-hydroxy-3-methylbutenyl diphosphate
Step 1 of 1: 4-hydroxy-3-methylbut-2-enyl diphosphate reductase (EC 1.17.7.4). Genes: ispH (EDD60_12834, A0A4R3YII2)
  isopentenyl diphosphate + 2 oxidized [2Fe-2S]-[ferredoxin] + H2O = (2E)-4-hydroxy-3-methylbut-2-enyl diphosphate + 2 reduced [2Fe-2S]-[ferredoxin] + 2 H(+) [RHEA:24488]
  dimethylallyl diphosphate + 2 oxidized [2Fe-2S]-[ferredoxin] + H2O = (2E)-4-hydroxy-3-methylbut-2-enyl diphosphate + 2 reduced [2Fe-2S]-[ferredoxin] + 2 H(+) [RHEA:24825]
